# Lipid metabolism > fatty acid biosynthesis > acetyl-CoA carboxylation > monomeric acetyl-CoA carboxylase

Organism: Lupinus albus
Source: MapMan bin assignment (PLAZA 5.0)

Genes assigned to this bin (2):
- Lalb_Chr11g0065541
- Lalb_Chr08g0241871

Identifier: 5.1.3.1
Parent bin: Lipid metabolism > fatty acid biosynthesis > acetyl-CoA carboxylation
